Organism: Schrenkiella parvula
Source: MapMan bin assignment (PLAZA 5.0)

Genes assigned to this bin (4):
Sp4g28660, Sp5g01510, Sp6g14290, Sp7g23520

MapMan bin: RNA processing > pre-mRNA splicing > spliceosome-associated non-snRNP factor activities > splicing factor (RS31/40/41)
Identifier: 16.2.6.3
Parent bin: RNA processing > pre-mRNA splicing > spliceosome-associated non-snRNP factor activities
